Pathway: C5-Branched dibasic acid metabolism - Pseudomonas iranensis
KEGG pathway pie00660
Organism: Pseudomonas iranensis (Prokaryotes > Bacteria > other Gammaproteobacteria > Pseudomonas)
Genes are placed on KEGG's reference pathway by orthology. The organism may not use every step.
Only part of this genome's gene assignments is listed here.
Class: Metabolism > Carbohydrate metabolism

Isoleucine biosynthesis, pyruvate => 2-oxobutanoate (module M00535, partly present):
Step 1: Pyruvate => (R)-2-Methylmalate. Reaction R07399.
Step 2: (R)-2-Methylmalate <=> 2-Methylmaleate. (R)-2-Methylmalate <=> 2-Methylmaleate + H2O (R03896, EC 4.2.1.35). Catalysed by 3-isopropylmalate/(R)-2-methylmalate dehydratase large subunit: leuC (HU724_010215), leuC (HU724_015055); 3-isopropylmalate/(R)-2-methylmalate dehydratase small subunit: leuD (HU724_010220), leuD (HU724_015050).
Step 3: 2-Methylmaleate <=> D-erythro-3-Methylmalate. 2-Methylmaleate + H2O <=> D-erythro-3-Methylmalate (R03898, EC 4.2.1.35). Catalysed by 3-isopropylmalate/(R)-2-methylmalate dehydratase large subunit: leuC; 3-isopropylmalate/(R)-2-methylmalate dehydratase small subunit: leuD.
Step 4: D-erythro-3-Methylmalate <=> 2-Oxobutanoate. 2-Oxobutanoate + CO2 + NADH + H+ <=> D-erythro-3-Methylmalate + NAD+ (R00994, EC 1.1.1.85). Catalysed by 3-isopropylmalate dehydrogenase: leuB (HU724_010230).

Further reactions:
- Pyruvate => (S)-2-Acetolactate. (S)-2-Acetolactate + CO2 <=> 2 Pyruvate (R00226, EC 2.2.1.6). Catalysed by acetolactate synthase I/II/III large subunit: HU724_013930, HU724_022300, HU724_023905; acetolactate synthase I/III small subunit: ilvN (HU724_023900).
- Itaconate <=> Itaconyl-CoA. ATP + Itaconate + CoA <=> ADP + Orthophosphate + Itaconyl-CoA (R02404, EC 6.2.1.5). Catalysed by succinyl-CoA synthetase alpha subunit: sucD (HU724_008775); succinyl-CoA synthetase beta subunit: sucC (HU724_008770).
- (3S)-Citramalyl-CoA <=> Pyruvate. (3S)-Citramalyl-CoA <=> Acetyl-CoA + Pyruvate (R00237, EC 4.1.3.25). Catalysed by (S)-citramalyl-CoA lyase: HU724_013995.
- (3S)-Citramalyl-CoA <=> Itaconyl-CoA. (3S)-Citramalyl-CoA <=> Itaconyl-CoA + H2O (R02491, EC 4.2.1.56). Catalysed by itaconyl-CoA hydratase: HU724_013970; itaconyl-CoA hydratase / mesaconyl-C4 CoA hydratase: HU724_013990.
